Bacterial secretion system - Rhodovastum atsumiense
KEGG pathway rap03070
Organism: Rhodovastum atsumiense (Prokaryotes > Bacteria > Alphaproteobacteria > Rhodovastum)
Derived from the reference map by orthology, which does not show that the pathway is active here.
Class: Environmental Information Processing > Membrane transport

[Genes]
  RHOA_0519: Type I secretion outer membrane protein, TolC precursor [K12340]
  RHOA_0815: Membrane fusion protein (MFP) family protein [K11003]
  RHOA_2850: Membrane fusion protein (MFP) family protein [K11003]
  RHOA_0816: Peptidase domain-containing ABC transporter [K11004]
  RHOA_2849: Peptidase domain-containing ABC transporter [K11004]
  gspD (RHOA_3224): Type II secretion system protein GspD [K02453]
  RHOA_4004: conserved exported protein of unknown function [K02453]
  RHOA_3231: General secretion pathway protein F / Type II secretory pathway, component PulF [K02455]
  xcpT (RHOA_3220): Type II secretion system core protein G [K02456]
  RHOA_3230: Prepilin-type N-terminal cleavage/methylation domain-containing protein [K02457]
  RHOA_3229: protein of unknown function [K02458]
  RHOA_3228: Prepilin-type N-terminal cleavage/methylation domain-containing protein [K02459]
  RHOA_3223: General secretion pathway protein K [K02460]
  RHOA_3227: conserved protein of unknown function [K02461]
  RHOA_3226: protein of unknown function [K02462]
  xpsE (RHOA_3232): Type II secretion system protein E [K02454; EC 7.4.2.8]
  pulE (RHOA_4007): Type II secretion system protein E [K02454; EC 7.4.2.8]
  secD (RHOA_5513): Protein translocase subunit SecD [K12257]
  secE (RHOA_1805): Protein translocase subunit SecE [K03073]
  RHOA_1195: Preprotein translocase subunit SecG (TC 3.A.5.1.1) [K03075]
  secY (RHOA_3061): Sec translocon subunit SecY [K03076]
  RHOA_5792: Preprotein translocase subunit YajC (TC 3.A.5.1.1) [K03210]
  yidC (RHOA_1436): Membrane protein insertase YidC [K03217]
  secA (RHOA_5622): protein translocation ATPase [K03070; EC 7.4.2.8]
  ftsY (RHOA_1631): Signal recognition particle receptor FtsY [K03110]
  secB (RHOA_2213): Protein-export protein SecB [K03071]
  ffh (RHOA_4956): signal recognition particle protein component [K03106; EC 3.6.5.4]
  tatA (RHOA_2053): Sec-independent protein translocase protein TatA [K03116]
  tatB (RHOA_5802): Sec-independent protein translocase protein TatB [K03117]
  tatC (RHOA_5803): twin arginine protein translocation system -TatC protein [K03118]
  RHOA_PF0009: Lytic transglycosylase domain-containing protein [K03194]
  RHOA_PF0011: Type IV secretion system protein VirB3 [K03198]
  RHOA_PF0013: conserved exported protein of unknown function [K03200]
  RHOA_PF0016: putative Protein virB9 [K03204]
  RHOA_PF0014: conserved membrane protein of unknown function [K03201]
  RHOA_PF0015: VirB8 domain-containing protein [K03203]
  RHOA_PF0017: TrbI/VirB10 family protein [K03195]
  RHOA_PF0012: Type IV secretion system protein VirB4 [K03199; EC 7.4.2.8]
  virB (RHOA_PF0018): Protein VirB11 [K03196; EC 7.4.2.8]
  RHOA_PF0019: Type IV secretory system conjugative DNA transfer family protein [K03205; EC 7.4.2.8]
  RHOA_4076: VgrG protein [K11904]
  RHOA_4066: Type VI secretion system tube protein Hcp [K11903]
  RHOA_4071: IcmF-related protein [K11891]
  RHOA_4072: Outer membrane protein ImpK/VasF, OmpA/MotB domain [K11892]
  clpV (RHOA_4065): AAA+ ATPase ClpV1 [K11907]
  RHOA_5110: PpkA [K11912; EC 2.7.11.1]
